Organism: Kalanchoe fedtschenkoi
Source: KfedtschenkoiCyc enzyme list, placed on PMN pathways by enzyme name (computationally predicted pathway/genome database)

Reactions in order:
1. D-ribose 5-phosphate + ATP => H+ + 5-phospho-α-D-ribose 1-diphosphate + AMP (EC 2.7.6.1)
   enzyme: ribose-phosphate diphosphokinase, encoded by Kaladp0016s0183, Kaladp0041s0003, Kaladp0103s0020, Kaladp0050s0156, Kaladp0071s0367, Kaladp0038s0129

Genes (6): Kaladp0016s0183, Kaladp0041s0003, Kaladp0103s0020, Kaladp0050s0156, Kaladp0071s0367, Kaladp0038s0129

The pathway described above is: PRPP biosynthesis

Identifier: PWY0-662
Synonyms: 5-phosphoribosyl 1-pyrophosphate biosynthesis
Pathway class: Sugar Phosphate Biosynthesis
Linked pathways: D-ribose 5-phosphate -> pentose phosphate pathway (non-oxidative branch) -> ribose phosphorylation
Evidence in the reference record: experimental

Summary (from the reference record of this pathway):
General background: Phosphoribosyl-α-1-diphosphate (PRPP) is the starting point for the de novo biosynthesis of purines (see DENOVOPURINE3-PWY, superpathway of purine nucleotides de novo biosynthesis I) and histidine biosynthesis and is the phosphoribosyl donor involved in the biosynthesis and salvage of pyrimidines (see UMP biosynthesis, pyrimidine salvage pathway) and tryptophan biosynthesis. Therefore PRPP synthases catalyzing PRPP are believed to be essential for all free living organisms [PMID 15820655]. PRPP may be synthesized from ribose 5-phosphate by PRPP synthase or, alternately, by the enzymes phosphopentomutase, ribose 1-phosphokinase (putative), and ribose 1,5-bisphosphokinase as shown in E. coli [PMID 12700258]. About the pathway: The PRPP synthases catalyzing the formation of PRPP from ribose 5-phosphate (RPP) can be divided into two classes. Class 1 comprises the 'classical' PRPP synthases requiring inorganic phosphate (Pi) for maximal activity. Class 2 is a recently discovered novel group of PRPP synthases which do not need Pi for activity, exhibit a low specificity for diphosphoryl donors and lack allosteric regulation [PMID 11278632] [PMID 11604537]. The genes encoding four isoforms of 5-phospho-D-ribosyl alpha-1-diphosphate synthase, i.e. PRPP synthases 1 to 4 have been identified in Arabidopsis thaliana and partially characterized. PRPP synthases 1 and 2 belong to the classic class I and reach maximal activity only when provided with Pi whereas PRPP synthases 3 and 4 were independent of Pi for activity [PMID 10082968]. The occurrence of those two classes of PRPP synthases in plants has been discussed as a functional redundancy that may support the PRPP formation over a wide range and more independent of intracellular Pi concentrations.
